S-adenosyl-L-methionine biosynthesis in Pseudooceanicola spongiae

Class: Amino-acid biosynthesis. Proteins placed by automatic annotation (unreviewed entries).

Sub-pathway: S-adenosyl-L-methionine from L-methionine
Step 1 of 1: methionine adenosyltransferase (EC 2.5.1.6). Genes: metK (F3W81_12015, A0A7L9WPX4)
  L-methionine + ATP + H2O = S-adenosyl-L-methionine + phosphate + diphosphate [RHEA:21080]
